Pathway: DNA replication - Mesoplasma tabanidae
KEGG pathway mtab03030
Organism: Mesoplasma tabanidae (Prokaryotes > Bacteria > Mycoplasmatota > Mesoplasma)
Derived from the reference map by orthology, which does not show that the pathway is active here.
Class: Genetic Information Processing > Replication and repair

[Genes]
ligA (MTABA_v1c01660): DNA ligase (NAD+) [K01972; EC 6.5.1.2]
dnaC (MTABA_v1c00870): replicative DNA helicase [K02314; EC 5.6.2.3]
dnaG (MTABA_v1c02810): DNA primase [K02316; EC 2.7.7.101]
polA (MTABA_v1c06310): DNA polymerase I [K02335; EC 2.7.7.7]
dnaE (MTABA_v1c06320): DNA polymerase III subunit alpha [K02337; EC 2.7.7.7]
dnaN (MTABA_v1c00020): DNA polymerase III subunit beta [K02338; EC 2.7.7.7]
holA (MTABA_v1c04120): DNA polymerase III subunit delta [K02340; EC 2.7.7.7]
holB (MTABA_v1c07270): DNA polymerase III subunit delta' [K02341; EC 2.7.7.7]
dnaX (MTABA_v1c07300): DNA polymerase III subunit gamma/tau [K02343; EC 2.7.7.7]
ssb (MTABA_v1c00840): single-strand DNA-binding protein [K03111]
rnhB (MTABA_v1c05870): ribonuclease HII [K03470; EC 3.1.26.4]
polC (MTABA_v1c03020): DNA polymerase III subunit alpha, Gram-positive type [K03763; EC 2.7.7.7]
